Gut microbiome atlas model msp_0813: Nitrogen metabolism
Organism: unclassified Muribaculaceae (metagenomic species pangenome msp_0813)
4 reactions.
The model file names no subsystems; reactions are grouped by the subsystem or pathway that their identifiers have in BiGG, VMH, KEGG or MetaCyc, so a group may be only a fragment of its pathway.

- H+ + H2CO3 <-> H2O + CO2 in the cytosol. Carbonic acid hydro-lyase (EC 4.2.1.1), no gene assigned.
- 2 H2O + R-CN <-> NH3 + Carboxylic acid in the cytosol. Nitrile aminohydrolase (EC 3.5.5.1, 3.5.5.2, 3.5.5.5, 3.5.5.7), no gene assigned.
- ADP + Carbamoylphosphate -> ATP + H+ + Carbamate in the cytosol. ATP:carbamate phosphotransferase (EC 2.7.2.2), no gene assigned.
- O2 + FMNH2 + Ethylnitronate -> H2O + FMN + Acetaldehyde + Nitrite in the cytosol. ethylnitronate:oxygen 2-oxidoreductase (nitrite-forming) (EC 1.13.12.16), no gene assigned.